One subsystem of EMBL GEMs Tenacibaculum ovolyticum DSM 18103, a genome-scale metabolic model of Tenacibaculum ovolyticum DSM 18103: 101 reactions and 10 genes.
The model file names no subsystems; reactions are grouped by the subsystem or pathway that their identifiers have in BiGG, VMH, KEGG or MetaCyc, so a group may be only a fragment of its pathway.

1. 2-acyl-glycerophospho-ethanolamine acyltransferase (n-C14:1)
   2-Acyl-sn-glycero-3-phosphoethanolamine (n-C14:1) + ATP + Tetradecenoate (n-C14:1) → AMP + Phosphatidylethanolamine (ditetradec-7-enoyl, n-C14:1) + Diphosphate  (cytosol)

2. Glycerophosphodiester phosphodiesterase (Glycerophosphocholine), EC 3.1.4.46
   Sn-Glycero-3-phosphocholine + H2O → Choline + Glycerol 3-phosphate + H+  (cytosol)
   Genes: WP_028888708.1

3. Glycerol-3-phosphate acyltransferase (C12:0), EC 2.3.1.15
   Dodecanoyl-ACP (n-C12:0ACP) + Glycerol 3-phosphate → 1-dodecanoyl-sn-glycerol 3-phosphate + Acyl carrier protein  (cytosol)

4. 1-tetradecanoyl-sn-glycerol 3-phosphate O-acyltransferase (n-C12:0), EC 2.3.1.51
   1-dodecanoyl-sn-glycerol 3-phosphate + Dodecanoyl-ACP (n-C12:0ACP) → Acyl carrier protein + 1,2-didodecanoyl-sn-glycerol 3-phosphate  (cytosol)
   Genes: WP_028889881.1

5. CDP-diacylglycerol synthetase (n-C12:0), EC 2.7.7.41
   CTP + H+ + 1,2-didodecanoyl-sn-glycerol 3-phosphate → CDP-1,2-didodecanoylglycerol + Diphosphate  (cytosol)
   Genes: WP_028888449.1

6. Phosphatidylglycerol synthase (n-C12:0), EC 2.7.8.5
   CDP-1,2-didodecanoylglycerol + Glycerol 3-phosphate → CMP + H+ + Phosphatidylglycerophosphate (didodecanoyl, n-C12:0)  (cytosol)

7. Phosphatidylglycerol phosphate phosphatase (n-C14:0), EC 3.1.3.27
   H2O + Phosphatidylglycerophosphate (didodecanoyl, n-C12:0) → Phosphatidylglycerol (didodecanoyl, n-C12:0) + Phosphate  (cytosol)

8. Phosphatidylserine syntase (n-C12:0), EC 2.7.8.8
   CDP-1,2-didodecanoylglycerol + L-Serine → CMP + H+ + Phosphatidylserine (didodecanoyl, n-C12:0)  (cytosol)

9. Phosphatidylserine decarboxylase (n-C12:0), EC 4.1.1.65
   H+ + Phosphatidylserine (didodecanoyl, n-C12:0) → CO2 + Phosphatidylethanolamine (didodecanoyl, n-C12:0)  (cytosol)
   Genes: WP_028888637.1

10. Glycerol-3-phosphate acyltransferase (C14:0), EC 2.3.1.15
   Glycerol 3-phosphate + Myristoyl-ACP (n-C14:0ACP) → 1-tetradecanoyl-sn-glycerol 3-phosphate + Acyl carrier protein  (cytosol)

11. 1-tetradecanoyl-sn-glycerol 3-phosphate O-acyltransferase (n-C14:0), EC 2.3.1.51
   1-tetradecanoyl-sn-glycerol 3-phosphate + Myristoyl-ACP (n-C14:0ACP) → Acyl carrier protein + 1,2-ditetradecanoyl-sn-glycerol 3-phosphate  (cytosol)
   Genes: WP_028889881.1

12. CDP-diacylglycerol synthetase (n-C14:0), EC 2.7.7.41
   CTP + H+ + 1,2-ditetradecanoyl-sn-glycerol 3-phosphate → CDP-1,2-ditetradecanoylglycerol + Diphosphate  (cytosol)
   Genes: WP_028888449.1

13. Phosphatidylglycerol synthase (n-C14:0)
   CDP-1,2-ditetradecanoylglycerol + Glycerol 3-phosphate → CMP + H+ + Phosphatidylglycerophosphate (ditetradecanoyl, n-C14:0)  (cytosol)

14. Phosphatidylglycerol phosphate phosphatase (n-C14:0)
   H2O + Phosphatidylglycerophosphate (ditetradecanoyl, n-C14:0) → Phosphatidylglycerol (ditetradecanoyl, n-C14:0) + Phosphate  (cytosol)

15. Phosphatidylserine syntase (n-C14:0)
   CDP-1,2-ditetradecanoylglycerol + L-Serine → CMP + H+ + Phosphatidylserine (ditetradecanoyl, n-C14:0)  (cytosol)

16. Phosphatidylserine decarboxylase (n-C14:0)
   H+ + Phosphatidylserine (ditetradecanoyl, n-C14:0) → CO2 + Phosphatidylethanolamine (ditetradecanoyl, n-C14:0)  (cytosol)
   Genes: WP_028888637.1

17. Glycerol-3-phosphate acyltransferase (C14:1), EC 2.3.1.15
   Glycerol 3-phosphate + Cis-tetradec-7-enoyl-[acyl-carrier protein] (n-C14:1) → 1-tetradec-7-enoyl-sn-glycerol 3-phosphate + Acyl carrier protein  (cytosol)

18. 1-tetradec-7-enoyl-sn-glycerol 3-phosphate O-acyltransferase (n-C14:1), EC 2.3.1.51
   1-tetradec-7-enoyl-sn-glycerol 3-phosphate + Cis-tetradec-7-enoyl-[acyl-carrier protein] (n-C14:1) → Acyl carrier protein + 1,2-ditetradec-7-enoyl-sn-glycerol 3-phosphate  (cytosol)

19. CDP-diacylglycerol synthetase (n-C14:1), EC 2.7.7.41
   CTP + H+ + 1,2-ditetradec-7-enoyl-sn-glycerol 3-phosphate → CDP-1,2-ditetradec-7-enoylglycerol + Diphosphate  (cytosol)

20. Phosphatidylglycerol synthase (n-C14:1)
   CDP-1,2-ditetradec-7-enoylglycerol + Glycerol 3-phosphate → CMP + H+ + Phosphatidylglycerophosphate (ditetradec-7-enoyl, n-C14:1)  (cytosol)

21. Phosphatidylglycerol phosphate phosphatase (n-C14:1)
   H2O + Phosphatidylglycerophosphate (ditetradec-7-enoyl, n-C14:1) → Phosphatidylglycerol (ditetradec-7-enoyl, n-C14:1) + Phosphate  (cytosol)

22. Glycerol-3-phosphate acyltransferase (C16:0), EC 2.3.1.15
   Glycerol 3-phosphate + Palmitoyl-ACP (n-C16:0ACP) → 1-hexadecanoyl-sn-glycerol 3-phosphate + Acyl carrier protein  (cytosol)
   Genes: WP_051263703.1

23. 1-hexadecanoyl-sn-glycerol 3-phosphate O-acyltransferase (n-C16:0), EC 2.3.1.51
   1-hexadecanoyl-sn-glycerol 3-phosphate + Palmitoyl-ACP (n-C16:0ACP) → Acyl carrier protein + 1,2-dihexadecanoyl-sn-glycerol 3-phosphate  (cytosol)
   Genes: WP_028889881.1 or WP_028889893.1

24. CDP-diacylglycerol synthetase (n-C16:0), EC 2.7.7.41
   CTP + H+ + 1,2-dihexadecanoyl-sn-glycerol 3-phosphate → CDP-1,2-dihexadecanoylglycerol + Diphosphate  (cytosol)
   Genes: WP_028888449.1

25. Phosphatidylglycerol synthase (n-C16:0), EC 2.7.8.5
   CDP-1,2-dihexadecanoylglycerol + Glycerol 3-phosphate → CMP + H+ + Phosphatidylglycerophosphate (dihexadecanoyl, n-C16:0)  (cytosol)

26. Phosphatidylglycerol phosphate phosphatase (n-C16:0), EC 3.1.3.27
   H2O + Phosphatidylglycerophosphate (dihexadecanoyl, n-C16:0) → Phosphatidylglycerol (dihexadecanoyl, n-C16:0) + Phosphate  (cytosol)

27. Phosphatidylserine syntase (n-C16:0), EC 2.7.8.8
   CDP-1,2-dihexadecanoylglycerol + L-Serine → CMP + H+ + Phosphatidylserine (dihexadecanoyl, n-C16:0)  (cytosol)

28. Phosphatidylserine decarboxylase (n-C16:0), EC 4.1.1.65
   H+ + Phosphatidylserine (dihexadecanoyl, n-C16:0) → CO2 + Phosphatidylethanolamine (dihexadecanoyl, n-C16:0)  (cytosol)
   Genes: WP_028888637.1

29. Glycerol-3-phosphate acyltransferase (C16:1), EC 2.3.1.15
   Glycerol 3-phosphate + Cis-hexadec-9-enoyl-[acyl-carrier protein] (n-C16:1) → 1-hexadec-9-enoyl-sn-glycerol 3-phosphate + Acyl carrier protein  (cytosol)
   Genes: WP_051263703.1

30. 1-hexadec-7-enoyl-sn-glycerol 3-phosphate O-acyltransferase (n-C16:1), EC 2.3.1.51
   1-hexadec-9-enoyl-sn-glycerol 3-phosphate + Cis-hexadec-9-enoyl-[acyl-carrier protein] (n-C16:1) → Acyl carrier protein + 1,2-dihexadec-9-enoyl-sn-glycerol 3-phosphate  (cytosol)
   Genes: WP_028889881.1

31. CDP-diacylglycerol synthetase (n-C16:1), EC 2.7.7.41
   CTP + H+ + 1,2-dihexadec-9-enoyl-sn-glycerol 3-phosphate → CDP-1,2-dihexadec-9-enoylglycerol + Diphosphate  (cytosol)
   Genes: WP_028888449.1

32. Phosphatidylglycerol synthase (n-C16:1), EC 2.7.8.5
   CDP-1,2-dihexadec-9-enoylglycerol + Glycerol 3-phosphate → CMP + H+ + Phosphatidylglycerophosphate (dihexadec-9-enoyl, n-C16:1)  (cytosol)

33. Phosphatidylglycerol phosphate phosphatase (n-C16:1), EC 3.1.3.27
   H2O + Phosphatidylglycerophosphate (dihexadec-9-enoyl, n-C16:1) → Phosphatidylglycerol (dihexadec-9-enoyl, n-C16:1) + Phosphate  (cytosol)

34. Phosphatidylserine syntase (n-C16:1), EC 2.7.8.8
   CDP-1,2-dihexadec-9-enoylglycerol + L-Serine → CMP + H+ + Phosphatidylserine (dihexadec-9-enoyl, n-C16:1)  (cytosol)

35. Phosphatidylserine decarboxylase (n-C16:1), EC 4.1.1.65
   H+ + Phosphatidylserine (dihexadec-9-enoyl, n-C16:1) → CO2 + Phosphatidylethanolamine (dihexadec-9enoyl, n-C16:1)  (cytosol)
   Genes: WP_028888637.1

36. Glycerol-3-phosphate acyltransferase (C18:0), EC 2.3.1.15
   Glycerol 3-phosphate + Octadecanoyl-ACP (n-C18:0ACP) → 1-octadecanoyl-sn-glycerol 3-phosphate + Acyl carrier protein  (cytosol)
   Genes: WP_051263703.1

37. 1-octadecanoyl-sn-glycerol 3-phosphate O-acyltransferase (n-C18:0), EC 2.3.1.51
   1-octadecanoyl-sn-glycerol 3-phosphate + Octadecanoyl-ACP (n-C18:0ACP) → Acyl carrier protein + 1,2-dioctadecanoyl-sn-glycerol 3-phosphate  (cytosol)
   Genes: WP_028889881.1

38. CDP-diacylglycerol synthetase (n-C18:0), EC 2.7.7.41
   CTP + H+ + 1,2-dioctadecanoyl-sn-glycerol 3-phosphate → CDP-1,2-dioctadecanoylglycerol + Diphosphate  (cytosol)
   Genes: WP_028888449.1

39. Phosphatidylglycerol synthase (n-C18:0), EC 2.7.8.5
   CDP-1,2-dioctadecanoylglycerol + Glycerol 3-phosphate → CMP + H+ + Phosphatidylglycerophosphate (dioctadecanoyl, n-C18:0)  (cytosol)

40. Phosphatidylglycerol phosphate phosphatase (n-C18:0), EC 3.1.3.27
   H2O + Phosphatidylglycerophosphate (dioctadecanoyl, n-C18:0) → Phosphatidylglycerol (dioctadecanoyl, n-C18:0) + Phosphate  (cytosol)

41. Phosphatidylserine syntase (n-C18:0), EC 2.7.8.8
   CDP-1,2-dioctadecanoylglycerol + L-Serine → CMP + H+ + Phosphatidylserine (dioctadecanoyl, n-C18:0)  (cytosol)

42. Phosphatidylserine decarboxylase (n-C18:0), EC 4.1.1.65
   H+ + Phosphatidylserine (dioctadecanoyl, n-C18:0) → CO2 + Phosphatidylethanolamine (dioctadecanoyl, n-C18:0)  (cytosol)
   Genes: WP_028888637.1

43. Glycerol-3-phosphate acyltransferase (C18:1), EC 2.3.1.15
   Glycerol 3-phosphate + Cis-octadec-11-enoyl-[acyl-carrier protein] (n-C18:1) → 1-octadec-11-enoyl-sn-glycerol 3-phosphate + Acyl carrier protein  (cytosol)
   Genes: WP_051263703.1

44. 1-octadec-7-enoyl-sn-glycerol 3-phosphate O-acyltransferase (n-C18:1), EC 2.3.1.51
   1-octadec-11-enoyl-sn-glycerol 3-phosphate + Cis-octadec-11-enoyl-[acyl-carrier protein] (n-C18:1) → Acyl carrier protein + 1,2-dioctadec-11-enoyl-sn-glycerol 3-phosphate  (cytosol)
   Genes: WP_028889881.1

45. CDP-diacylglycerol synthetase (n-C18:1), EC 2.7.7.41
   CTP + H+ + 1,2-dioctadec-11-enoyl-sn-glycerol 3-phosphate → CDP-1,2-dioctadec-11-enoylglycerol + Diphosphate  (cytosol)
   Genes: WP_028888449.1

46. Phosphatidylglycerol synthase (n-C18:1), EC 2.7.8.5
   CDP-1,2-dioctadec-11-enoylglycerol + Glycerol 3-phosphate → CMP + H+ + Phosphatidylglycerophosphate (dioctadec-11-enoyl, n-C18:1)  (cytosol)

47. Phosphatidylglycerol phosphate phosphatase (n-C18:1), EC 3.1.3.27
   H2O + Phosphatidylglycerophosphate (dioctadec-11-enoyl, n-C18:1) → Phosphatidylglycerol (dioctadec-11-enoyl, n-C18:1) + Phosphate  (cytosol)

48. Phosphatidylserine syntase (n-C18:1), EC 2.7.8.8
   CDP-1,2-dioctadec-11-enoylglycerol + L-Serine → CMP + H+ + Phosphatidylserine (dioctadec-11-enoyl, n-C18:1)  (cytosol)

49. Phosphatidylserine decarboxylase (n-C18:1), EC 4.1.1.65
   H+ + Phosphatidylserine (dioctadec-11-enoyl, n-C18:1) → CO2 + Phosphatidylethanolamine (dioctadec-11-enoyl, n-C18:1)  (cytosol)
   Genes: WP_028888637.1

50. Glycerol-3-phosphate dehydrogenase (NAD), EC 1.1.1.94
   Glycerol 3-phosphate + NAD+ ⇌ Dihydroxyacetone phosphate + H+ + NADH  (cytosol)
   Genes: WP_028888122.1

51. Glycerol 3 phosphate dehydrogenase  menaquinone 7
   Glycerol 3-phosphate + Menaquinone 7 → Dihydroxyacetone phosphate + Menaquinol 7  (cytosol)
   Genes: WP_028888118.1

52. Glycerophosphodiester phosphodiesterase (Glycerophosphocholine), EC 3.1.4.46
   Sn-Glycero-3-phosphocholine + H2O → Choline + Glycerol 3-phosphate + H+  (periplasm)
   Genes: WP_028888708.1

53. Glycerophosphodiester phosphodiesterase (Glycerophosphoserine), EC 3.1.4.46
   Glycerophosphoserine + H2O → Glycerol 3-phosphate + H+ + L-Serine  (cytosol)
   Genes: WP_028888708.1

54. Glycerophosphodiester phosphodiesterase (Glycerophosphoserine), EC 3.1.4.46
   Glycerophosphoserine + H2O → Glycerol 3-phosphate + H+ + L-Serine  (periplasm)
   Genes: WP_028888708.1

55. Glycerophosphodiester phosphodiesterase (Glycerophosphoglycerol), EC 3.1.4.46
   Glycerophosphoglycerol + H2O → Glycerol + Glycerol 3-phosphate + H+  (cytosol)
   Genes: WP_028888708.1

56. Glycerophosphodiester phosphodiesterase (Glycerophosphoglycerol), EC 3.1.4.46
   Glycerophosphoglycerol + H2O → Glycerol + Glycerol 3-phosphate + H+  (periplasm)
   Genes: WP_028888708.1

57. Cardiolipin synthase (periplasmic, n-C12:0)
   2 Phosphatidylglycerol (didodecanoyl, n-C12:0) ⇌ Cardiolipin (tetradodecanoyl, n-C12:0) + Glycerol  (periplasm)
   Genes: WP_028887812.1

58. Cardiolipin hydrolase (periplasm, n-C12:0)
   Cardiolipin (tetradodecanoyl, n-C12:0) + H2O → H+ + 1,2-didodecanoyl-sn-glycerol 3-phosphate + Phosphatidylglycerol (didodecanoyl, n-C12:0)  (periplasm)

59. Phospholipase A2 (phosphatidate, n-C12:0) (periplasm), EC 3.1.1.4
   H2O + 1,2-didodecanoyl-sn-glycerol 3-phosphate → 1-dodecanoyl-sn-glycerol 3-phosphate + Dodecanoate (n-C12:0) + H+  (periplasm)

60. Lysophospholipase L1 (2-acylglycerophosphotidate, n-C12:0) (periplasm), EC 3.1.1.5
   1-dodecanoyl-sn-glycerol 3-phosphate + H2O → Dodecanoate (n-C12:0) + Glycerol 3-phosphate + H+  (periplasm)

61. Cardiolipin synthase (periplasmic, n-C14:0)
   2 Phosphatidylglycerol (ditetradecanoyl, n-C14:0) ⇌ Cardiolipin (tetratetradecanoyl, n-C14:0) + Glycerol  (periplasm)
   Genes: WP_028887812.1

62. Cardiolipin hydrolase (periplasm, n-C14:0)
   Cardiolipin (tetratetradecanoyl, n-C14:0) + H2O → H+ + 1,2-ditetradecanoyl-sn-glycerol 3-phosphate + Phosphatidylglycerol (ditetradecanoyl, n-C14:0)  (periplasm)

63. Phospholipase A2 (phosphatidate, n-C14:0) (periplasm), EC 3.1.1.4
   H2O + 1,2-ditetradecanoyl-sn-glycerol 3-phosphate → 1-tetradecanoyl-sn-glycerol 3-phosphate + H+ + Tetradecanoate (n-C14:0)  (periplasm)

64. Lysophospholipase L1 (2-acylglycerophosphotidate, n-C14:0) (periplasm), EC 3.1.1.5
   1-tetradecanoyl-sn-glycerol 3-phosphate + H2O → Glycerol 3-phosphate + H+ + Tetradecanoate (n-C14:0)  (periplasm)

65. Cardiolipin synthase (periplasmic, n-C14:1)
   2 Phosphatidylglycerol (ditetradec-7-enoyl, n-C14:1) ⇌ Cardiolipin (tetratetradec-7-enoyl, n-C14:1) + Glycerol  (periplasm)
   Genes: WP_028887812.1

66. Cardiolipin hydrolase (periplasm, n-C14:1)
   Cardiolipin (tetratetradec-7-enoyl, n-C14:1) + H2O → H+ + 1,2-ditetradec-7-enoyl-sn-glycerol 3-phosphate + Phosphatidylglycerol (ditetradec-7-enoyl, n-C14:1)  (periplasm)

67. Phospholipase A2 (phosphatidate, n-C14:1) (periplasm), EC 3.1.1.4
   H2O + 1,2-ditetradec-7-enoyl-sn-glycerol 3-phosphate → 1-tetradec-7-enoyl-sn-glycerol 3-phosphate + H+ + Tetradecenoate (n-C14:1)  (periplasm)

68. Lysophospholipase L1 (2-acylglycerophosphotidate, n-C14:1) (periplasm), EC 3.1.1.5
   1-tetradec-7-enoyl-sn-glycerol 3-phosphate + H2O → Glycerol 3-phosphate + H+ + Tetradecenoate (n-C14:1)  (periplasm)

69. Cardiolipin synthase (periplasmic, n-C16:0)
   2 Phosphatidylglycerol (dihexadecanoyl, n-C16:0) ⇌ Cardiolipin (tetrahexadecanoyl, n-C16:0) + Glycerol  (periplasm)
   Genes: WP_028887812.1

70. Cardiolipin hydrolase (periplasm, n-C16:0)
   Cardiolipin (tetrahexadecanoyl, n-C16:0) + H2O → H+ + 1,2-dihexadecanoyl-sn-glycerol 3-phosphate + Phosphatidylglycerol (dihexadecanoyl, n-C16:0)  (periplasm)

71. Phospholipase A2 (phosphatidate, n-C16:0) (periplasm), EC 3.1.1.4
   H2O + 1,2-dihexadecanoyl-sn-glycerol 3-phosphate → 1-hexadecanoyl-sn-glycerol 3-phosphate + H+ + Hexadecanoate (n-C16:0)  (periplasm)

72. Lysophospholipase L1 (2-acylglycerophosphotidate, n-C16:0) (periplasm), EC 3.1.1.5
   1-hexadecanoyl-sn-glycerol 3-phosphate + H2O → Glycerol 3-phosphate + H+ + Hexadecanoate (n-C16:0)  (periplasm)

73. Cardiolipin synthase (periplasmic, n-C16:1)
   2 Phosphatidylglycerol (dihexadec-9-enoyl, n-C16:1) ⇌ Cardiolipin (tetrahexadec-9-enoyl, n-C16:1) + Glycerol  (periplasm)
   Genes: WP_028887812.1

74. Cardiolipin hydrolase (periplasm, n-C16:1)
   Cardiolipin (tetrahexadec-9-enoyl, n-C16:1) + H2O → H+ + 1,2-dihexadec-9-enoyl-sn-glycerol 3-phosphate + Phosphatidylglycerol (dihexadec-9-enoyl, n-C16:1)  (periplasm)

75. Phospholipase A2 (phosphatidate, n-C16:1) (periplasm)
   H2O + 1,2-dihexadec-9-enoyl-sn-glycerol 3-phosphate → 1-hexadec-9-enoyl-sn-glycerol 3-phosphate + H+ + Hexadecenoate (n-C16:1)  (periplasm)

76. Lysophospholipase L1 (2-acylglycerophosphotidate, n-C16:1) (periplasm)
   1-hexadec-9-enoyl-sn-glycerol 3-phosphate + H2O → Glycerol 3-phosphate + H+ + Hexadecenoate (n-C16:1)  (periplasm)

77. Cardiolipin synthase (periplasmic, n-C18:0)
   2 Phosphatidylglycerol (dioctadecanoyl, n-C18:0) ⇌ Cardiolipin (tetraoctadecanoyl, n-C18:0) + Glycerol  (periplasm)
   Genes: WP_028887812.1

78. Cardiolipin hydrolase (periplasm, n-C18:0)
   Cardiolipin (tetraoctadecanoyl, n-C18:0) + H2O → H+ + 1,2-dioctadecanoyl-sn-glycerol 3-phosphate + Phosphatidylglycerol (dioctadecanoyl, n-C18:0)  (periplasm)

79. Phospholipase A2 (phosphatidate, n-C18:0) (periplasm), EC 3.1.1.4
   H2O + 1,2-dioctadecanoyl-sn-glycerol 3-phosphate → 1-octadecanoyl-sn-glycerol 3-phosphate + H+ + Octadecanoate (n-C18:0)  (periplasm)

80. Lysophospholipase L1 (2-acylglycerophosphotidate, n-C18:0) (periplasm), EC 3.1.1.5
   1-octadecanoyl-sn-glycerol 3-phosphate + H2O → Glycerol 3-phosphate + H+ + Octadecanoate (n-C18:0)  (periplasm)

81. Cardiolipin synthase (periplasmic, n-C18:1)
   2 Phosphatidylglycerol (dioctadec-11-enoyl, n-C18:1) ⇌ Cardiolipin (tetraoctadec-11-enoyl, n-C18:1) + Glycerol  (periplasm)
   Genes: WP_028887812.1

82. Cardiolipin hydrolase (periplasm, n-C18:1)
   Cardiolipin (tetraoctadec-11-enoyl, n-C18:1) + H2O → H+ + 1,2-dioctadec-11-enoyl-sn-glycerol 3-phosphate + Phosphatidylglycerol (dioctadec-11-enoyl, n-C18:1)  (periplasm)

83. Phospholipase A2 (phosphatidate, n-C18:1) (periplasm)
   H2O + 1,2-dioctadec-11-enoyl-sn-glycerol 3-phosphate → 1-octadec-11-enoyl-sn-glycerol 3-phosphate + H+ + Octadecenoate (n-C18:1)  (periplasm)

84. Lysophospholipase L1 (2-acylglycerophosphotidate, n-C18:1) (periplasm)
   1-octadec-11-enoyl-sn-glycerol 3-phosphate + H2O → Glycerol 3-phosphate + H+ + Octadecenoate (n-C18:1)  (periplasm)

85. Glycerophosphodiester phosphodiesterase (Glycerophosphoinositol), EC 3.1.4.44
   Sn-Glycero-3-phospho-1-inositol + H2O → Glycerol 3-phosphate + H+ + Myo-Inositol  (cytosol)
   Genes: WP_028888708.1

86. Glycerophosphodiester phosphodiesterase (Glycerophosphoinositol), EC 3.1.4.44
   Sn-Glycero-3-phospho-1-inositol + H2O → Glycerol 3-phosphate + H+ + Myo-Inositol  (periplasm)
   Genes: WP_028888708.1

87. Lysophospholipase L2 (2-acylglycerophosphoethanolamine, n-C16:0), EC 3.1.1.5
   2-Acyl-sn-glycero-3-phosphoethanolamine (n-C16:0) + H2O → Sn-Glycero-3-phosphoethanolamine + H+ + Hexadecanoate (n-C16:0)  (cytosol)
   Genes: WP_028887264.1

88. Glycerophosphodiester phosphodiesterase (Glycerophosphoethanolamine), EC 3.1.4.46
   Sn-Glycero-3-phosphoethanolamine + H2O → Ethanolamine + Glycerol 3-phosphate + H+  (cytosol)
   Genes: WP_028888708.1

89. Lysophospholipase L2 (2-acylglycerophosphoethanolamine, n-C18:0), EC 3.1.1.5
   2-Acyl-sn-glycero-3-phosphoethanolamine (n-C18:0) + H2O → Sn-Glycero-3-phosphoethanolamine + H+ + Octadecanoate (n-C18:0)  (cytosol)
   Genes: WP_028887264.1

90. Phospholipase A1 (phosphatidylethanolamine, n-C14:1) (periplasm)
   H2O + Phosphatidylethanolamine (ditetradec-7-enoyl, n-C14:1) → 2-Acyl-sn-glycero-3-phosphoethanolamine (n-C14:1) + H+ + Tetradecenoate (n-C14:1)  (periplasm)

91. Phospholipase A1 (phosphatidylethanolamine, n-C16:0) (periplasm), EC 3.1.1.32
   H2O + Phosphatidylethanolamine (dihexadecanoyl, n-C16:0) → 2-Acyl-sn-glycero-3-phosphoethanolamine (n-C16:0) + H+ + Hexadecanoate (n-C16:0)  (periplasm)

92. Phospholipase A1 (phosphatidylethanolamine, n-C18:0) (periplasm), EC 3.1.1.32
   H2O + Phosphatidylethanolamine (dioctadecanoyl, n-C18:0) → 2-Acyl-sn-glycero-3-phosphoethanolamine (n-C18:0) + H+ + Octadecanoate (n-C18:0)  (periplasm)

93. Phospholipase A2 (phosphatidylethanolamine, n-C12:0) (periplasm)
   H2O + Phosphatidylethanolamine (didodecanoyl, n-C12:0) → 1-Acyl-sn-glycero-3-phosphoethanolamine (n-C12:0) + Dodecanoate (n-C12:0) + H+  (periplasm)

94. Lysophospholipase L1 (2-acylglycerophosphoethanolamine, n-C12:0) (periplasm)
   1-Acyl-sn-glycero-3-phosphoethanolamine (n-C12:0) + H2O → Dodecanoate (n-C12:0) + Sn-Glycero-3-phosphoethanolamine + H+  (periplasm)

95. Glycerophosphodiester phosphodiesterase (Glycerophosphoethanolamine), EC 3.1.4.46
   Sn-Glycero-3-phosphoethanolamine + H2O → Ethanolamine + Glycerol 3-phosphate + H+  (periplasm)
   Genes: WP_028888708.1

96. Phospholipase A2 (phosphatidylethanolamine, n-C14:0) (periplasm)
   H2O + Phosphatidylethanolamine (ditetradecanoyl, n-C14:0) → 1-Acyl-sn-glycero-3-phosphoethanolamine (n-C14:0) + H+ + Tetradecanoate (n-C14:0)  (periplasm)

97. Lysophospholipase L1 (2-acylglycerophosphoethanolamine, n-C14:0) (periplasm)
   1-Acyl-sn-glycero-3-phosphoethanolamine (n-C14:0) + H2O → Sn-Glycero-3-phosphoethanolamine + H+ + Tetradecanoate (n-C14:0)  (periplasm)

98. Phospholipase A2 (phosphatidylethanolamine, n-C16:1) (periplasm)
   H2O + Phosphatidylethanolamine (dihexadec-9enoyl, n-C16:1) → 1-Acyl-sn-glycero-3-phosphoethanolamine (n-C16:1) + H+ + Hexadecenoate (n-C16:1)  (periplasm)

99. Lysophospholipase L1 (2-acylglycerophosphoethanolamine, n-C16:1) (periplasm)
   1-Acyl-sn-glycero-3-phosphoethanolamine (n-C16:1) + H2O → Sn-Glycero-3-phosphoethanolamine + H+ + Hexadecenoate (n-C16:1)  (periplasm)

100. Phospholipase A2 (phosphatidylethanolamine, n-C18:1) (periplasm)
   H2O + Phosphatidylethanolamine (dioctadec-11-enoyl, n-C18:1) → 1-Acyl-sn-glycero-3-phosphoethanolamine (n-C18:1) + H+ + Octadecenoate (n-C18:1)  (periplasm)

101. Lysophospholipase L1 (2-acylglycerophosphoethanolamine, n-C18:1) (periplasm)
   1-Acyl-sn-glycero-3-phosphoethanolamine (n-C18:1) + H2O → Sn-Glycero-3-phosphoethanolamine + H+ + Octadecenoate (n-C18:1)  (periplasm)

Genes: WP_028889881.1, WP_028889893.1, WP_028887812.1, WP_028888449.1, WP_051263703.1, WP_028888122.1, WP_028888118.1, WP_028888708.1, WP_028887264.1, WP_028888637.1

Subsystem: Glycerophospholipid metabolism